Organism: Magnolia biondii
Source: MapMan bin assignment (PLAZA 5.0)

Factor (1):
MBI11_g03700_MAGBIO

DsDNA helicase (1):
MBI05_g14353_MAGBIO

MapMan bin: DNA damage response > interstrand crosslink (ICL) repair
Identifier: 14.8
Parent bin: DNA damage response
Child terms with annotated genes: DNA damage response > interstrand crosslink (ICL) repair > repair factor (SNM) (1); DNA damage response > interstrand crosslink (ICL) repair > dsDNA helicase (FANCJ) (1)
